A KEGG organism pathway
Organism: Agrobacterium sp. 33MFTa1.1 (Prokaryotes > Bacteria > Alphaproteobacteria > Agrobacterium)
The steps and any description are KEGG's general ones. This genome's genes are matched to them by orthology.

## Reactions
5-Oxopentanoate <=> Glutarate. 5-Oxopentanoate + NAD+ + H2O <=> Glutarate + NADH + H+ (R02401, EC 1.2.1.20). Catalysed by succinate-semialdehyde dehydrogenase / glutarate-semialdehyde dehydrogenase: EYD00_15645, EYD00_16280, EYD00_20655.
Glutarate => Glutaryl-CoA. Glutarate + Succinyl-CoA <=> Glutaryl-CoA + Succinate (R13035, EC 2.8.3.-). Catalysed by glutaryl-CoA transferase: EYD00_08730.
Glutaryl-CoA => Crotonoyl-CoA. Glutaryl-CoA + Electron-transferring flavoprotein <=> Crotonoyl-CoA + Reduced electron-transferring flavoprotein + CO2 (R02488, EC 1.3.8.6). Catalysed by glutaryl-CoA dehydrogenase: EYD00_15405.
Crotonoyl-CoA => (S)-3-Hydroxybutanoyl-CoA. (S)-3-Hydroxybutanoyl-CoA <=> Crotonoyl-CoA + H2O (R03026, EC 4.2.1.17). Catalysed by enoyl-CoA hydratase: EYD00_13825; 3-hydroxyacyl-CoA dehydrogenase / enoyl-CoA hydratase / 3-hydroxybutyryl-CoA epimerase: EYD00_00685.
(S)-3-Hydroxybutanoyl-CoA <=> Acetoacetyl-CoA. (S)-3-Hydroxybutanoyl-CoA + NAD+ <=> Acetoacetyl-CoA + NADH + H+ (R01975, EC 1.1.1.35). Catalysed by 3-hydroxyacyl-CoA dehydrogenase / enoyl-CoA hydratase / 3-hydroxybutyryl-CoA epimerase: EYD00_00685.
Acetoacetyl-CoA => Acetyl-CoA. 2 Acetyl-CoA <=> CoA + Acetoacetyl-CoA (R00238, EC 2.3.1.9). Catalysed by acetyl-CoA C-acetyltransferase: EYD00_00680, EYD00_10730, EYD00_11930.
D-Lysine <=> 6-Amino-2-oxohexanoate (R13034). Catalysed by D-lysine oxidase: EYD00_13195.
Delta1-Piperideine-2-carboxylate => L-Pipecolate. L-Pipecolate + NADP+ <=> Delta1-Piperideine-2-carboxylate + NADPH + H+ (R02203, EC 1.5.1.21). Catalysed by delta1-piperideine-2-carboxylate reductase: EYD00_22600.
L-Pipecolate => (S)-2,3,4,5-Tetrahydropyridine-2-carboxylate. (S)-2,3,4,5-Tetrahydropyridine-2-carboxylate <=> L-Pipecolate (R08414). Catalysed by L-pipecolate oxidase: EYD00_10890.
L-2-Aminoadipate 6-semialdehyde <=> L-2-Aminoadipate (R13037). Catalysed by L-aminoadipate-semialdehyde dehydrogenase: EYD00_20050.
[Dihydrolipoyllysine-residue succinyltransferase] S-glutaryldihydrolipoyllysine => Glutaryl-CoA. Glutaryl-CoA + Enzyme N6-(dihydrolipoyl)lysine <=> CoA + [Dihydrolipoyllysine-residue succinyltransferase] S-glutaryldihydrolipoyllysine (R02571, EC 2.3.1.61). Catalysed by 2-oxoglutarate dehydrogenase E2 component (dihydrolipoamide succinyltransferase): odhB (EYD00_11255).
Enzyme N6-(dihydrolipoyl)lysine => Enzyme N6-(lipoyl)lysine. Enzyme N6-(dihydrolipoyl)lysine + NAD+ <=> Enzyme N6-(lipoyl)lysine + NADH + H+ (R07618, EC 1.8.1.4). Catalysed by dihydrolipoyl dehydrogenase: lpdA (EYD00_05260), EYD00_11240.
L-Lysine <=> (3S)-3,6-Diaminohexanoate (R00461, EC 5.4.3.2). Catalysed by lysine 2,3-aminomutase: EYD00_10870.
D-Lysine <=> 6-Amino-2-oxohexanoate. D-Lysine + 2-Oxo acid <=> 6-Amino-2-oxohexanoate + D-Amino acid (R02851, EC 2.6.1.21). Catalysed by D-alanine transaminase: EYD00_10610.
4-Trimethylammoniobutanal => 4-Trimethylammoniobutanoate. 4-Trimethylammoniobutanal + NAD+ + H2O <=> 4-Trimethylammoniobutanoate + NADH + H+ (R03283, EC 1.2.1.3). Catalysed by aldehyde dehydrogenase (NAD+): EYD00_24075, EYD00_20665, EYD00_23190.

## Compounds on the reference map, across all species
Acetyl-CoA; 2-Oxoglutarate; Glycine; Succinate; L-Lysine; Thiamin diphosphate; Butanoyl-CoA; Acetoacetate; 2-Oxoadipate; Acetoacetyl-CoA; L-Pipecolate; 5-Aminopentanoate; N6-(L-1,3-Dicarboxypropyl)-L-lysine; (S)-2,3,4,5-Tetrahydropyridine-2-carboxylate; Carnitine; Glutarate; Glutaryl-CoA; D-Lysine; Crotonoyl-CoA; L-2-Aminoadipate; 5-Aminopentanamide; (R)-2-Hydroxyglutarate; (3S)-3,6-Diaminohexanoate; (S)-3-Hydroxybutanoyl-CoA; 4-Trimethylammoniobutanal; 4-Trimethylammoniobutanoate; (3S,5S)-3,5-Diaminohexanoate; Procollagen 5-hydroxy-L-lysine; (3S)-3-Hydroxy-N6,N6,N6-trimethyl-L-lysine; Cadaverine; Protein lysine; N6-Acetyl-L-lysine; 5-Acetamidopentanoate; (S)-2-Hydroxyglutarate; 6-Amino-2-oxohexanoate; 5-Oxopentanoate; 5-Phosphooxy-L-lysine; (S)-5-Amino-3-oxohexanoic acid; N6,N6,N6-Trimethyl-L-lysine; D-Lysopine; L-2-Aminoadipate 6-semialdehyde; Delta1-Piperideine-2-carboxylate; 5-(D-Galactosyloxy)-L-lysine-procollagen; (2R,5S)-2,5-Diaminohexanoate; L-3-Aminobutyryl-CoA; Protein N6-methyl-L-lysine; Protein N6,N6-dimethyl-L-lysine; Protein N6,N6,N6-trimethyl-L-lysine; 6-Acetamido-2-oxohexanoate; 2-Amino-5-oxohexanoate; [Dihydrolipoyllysine-residue succinyltransferase] S-glutaryldihydrolipoyllysine; 5-Aminopentanal; Enzyme N6-(lipoyl)lysine; Enzyme N6-(dihydrolipoyl)lysine; L-Hydroxylysine; 4-Carboxy-1-hydroxybutyryl-ThPP

The pathway described above: Lysine degradation - Agrobacterium sp. 33MFTa1.1
KEGG pathway agt00310
Class: Metabolism > Amino acid metabolism

## Related pathways
Citrate cycle (TCA cycle); Lysine biosynthesis; Biotin metabolism
